Lanosterol biosynthesis in Fusarium denticulatum

Class: Terpene metabolism. Proteins placed by automatic annotation (unreviewed entries).

Sub-pathway: lanosterol from farnesyl diphosphate
Step 1 of 3: squalene synthase (EC 2.5.1.21). Genes: FDENT_710 (A0A8H5XK71)
  2 (2E,6E)-farnesyl diphosphate + NADH + H(+) = squalene + 2 diphosphate + NAD(+) [RHEA:32299]
  2 (2E,6E)-farnesyl diphosphate + NADPH + H(+) = squalene + 2 diphosphate + NADP(+) [RHEA:32295]
Step 2 of 3: squalene monooxygenase (EC 1.14.14.17). Genes: FDENT_10902 (A0A8H5TLB2)
  squalene + reduced [NADPH--hemoprotein reductase] + O2 = (S)-2,3-epoxysqualene + oxidized [NADPH--hemoprotein reductase] + H2O + H(+) [RHEA:25282]
